Thiamine diphosphate biosynthesis in Shewanella violacea DSS12

Class: Cofactor biosynthesis. Proteins placed by automatic annotation (unreviewed entries).

Sub-pathway: thiamine phosphate from 4-amino-2-methyl-5-diphosphomethylpyrimidine and 4-methyl-5-(2-phosphoethyl)-thiazole
Step 1 of 1: thiamine phosphate synthase (EC 2.5.1.3). Genes: thiDE (SVI_2370, D4ZKZ2)
  4-methyl-5-(2-phosphooxyethyl)-thiazole + 4-amino-2-methyl-5-(diphosphooxymethyl)pyrimidine + H(+) = thiamine phosphate + diphosphate [RHEA:22328]
  2-(2-carboxy-4-methylthiazol-5-yl)ethyl phosphate + 4-amino-2-methyl-5-(diphosphooxymethyl)pyrimidine + 2 H(+) = thiamine phosphate + CO2 + diphosphate [RHEA:47848]
  2-[(2R,5Z)-2-carboxy-4-methylthiazol-5(2H)-ylidene]ethyl phosphate + 4-amino-2-methyl-5-(diphosphooxymethyl)pyrimidine + 2 H(+) = thiamine phosphate + CO2 + diphosphate [RHEA:47844]

Sub-pathway: thiamine diphosphate from thiamine phosphate
Step 1 of 1: thiamine-phosphate kinase (EC 2.7.4.16). Genes: thiL (SVI_3193, D4ZAW9)
  thiamine phosphate + ATP = thiamine diphosphate + ADP [RHEA:15913]

Not placed at a step:
Member: tRNA uracil 4-sulfurtransferase (EC 2.8.1.4). Genes: thiI (SVI_1125, D4ZHE7)
  [ThiI sulfur-carrier protein]-S-sulfanyl-L-cysteine + a uridine in tRNA + 2 reduced [2Fe-2S]-[ferredoxin] + ATP + H(+) = [ThiI sulfur-carrier protein]-L-cysteine + a 4-thiouridine in tRNA + 2 oxidized [2Fe-2S]-[ferredoxin] + AMP + diphosphate [RHEA:24176]
  [ThiS sulfur-carrier protein]-C-terminal Gly-Gly-AMP + S-sulfanyl-L-cysteinyl-[cysteine desulfurase] + AH2 = [ThiS sulfur-carrier protein]-C-terminal-Gly-aminoethanethioate + L-cysteinyl-[cysteine desulfurase] + A + AMP + 2 H(+) [RHEA:43340]
Member: phosphomethylpyrimidine synthase (EC 4.1.99.17). Genes: thiC (SVI_2371, D4ZKZ3)
  5-amino-1-(5-phospho-beta-D-ribosyl)imidazole + S-adenosyl-L-methionine = 4-amino-2-methyl-5-(phosphooxymethyl)pyrimidine + CO + 5'-deoxyadenosine + formate + L-methionine + 3 H(+) [RHEA:24840]
Member: thiazole synthase (EC 2.8.1.10). Genes: thiG (SVI_2367, D4ZKY9)
  [ThiS sulfur-carrier protein]-C-terminal-Gly-aminoethanethioate + 2-iminoacetate + 1-deoxy-D-xylulose 5-phosphate = [ThiS sulfur-carrier protein]-C-terminal Gly-Gly + 2-[(2R,5Z)-2-carboxy-4-methylthiazol-5(2H)-ylidene]ethyl phosphate + 2 H2O + H(+) [RHEA:26297]
